IMP biosynthesis via de novo pathway in Enterococcus pallens ATCC BAA-351

Class: Purine metabolism. Proteins placed by automatic annotation (unreviewed entries).

Sub-pathway: IMP from 5-formamido-1-(5-phospho-D-ribosyl)imidazole-4-carboxamide
Step 1 of 1: IMP cyclohydrolase (EC 3.5.4.10); phosphoribosylaminoimidazolecarboxamide formyltransferase (EC 2.1.2.3). Genes: purH (UAU_03925, R2SB76)
  IMP + H2O = 5-formamido-1-(5-phospho-D-ribosyl)imidazole-4-carboxamide [RHEA:18445]
  (6R)-10-formyltetrahydrofolate + 5-amino-1-(5-phospho-beta-D-ribosyl)imidazole-4-carboxamide = 5-formamido-1-(5-phospho-D-ribosyl)imidazole-4-carboxamide + (6S)-5,6,7,8-tetrahydrofolate [RHEA:22192]

Sub-pathway: N(1)-(5-phospho-D-ribosyl)glycinamide from 5-phospho-alpha-D-ribose 1-diphosphate
Step 1 of 2: amidophosphoribosyltransferase (EC 2.4.2.14). Genes: purF (UAU_03922, R2Q436)
  5-phospho-beta-D-ribosylamine + L-glutamate + diphosphate = 5-phospho-alpha-D-ribose 1-diphosphate + L-glutamine + H2O [RHEA:14905]
Step 2 of 2: phosphoribosylamine--glycine ligase (EC 6.3.4.13). Genes: purD (UAU_03926, R2Q0L3)
  5-phospho-beta-D-ribosylamine + glycine + ATP = N(1)-(5-phospho-beta-D-ribosyl)glycinamide + ADP + phosphate + H(+) [RHEA:17453]

Sub-pathway: N(2)-formyl-N(1)-(5-phospho-D-ribosyl)glycinamide from N(1)-(5-phospho-D-ribosyl)glycinamide (10-formyl THF route)
Step 1 of 1: phosphoribosylglycinamide formyltransferase 1 (EC 2.1.2.2). Genes: purN (UAU_03924, R2S3L4)
  N(1)-(5-phospho-beta-D-ribosyl)glycinamide + (6R)-10-formyltetrahydrofolate = N(2)-formyl-N(1)-(5-phospho-beta-D-ribosyl)glycinamide + (6S)-5,6,7,8-tetrahydrofolate + H(+) [RHEA:15053]

Sub-pathway: 5-amino-1-(5-phospho-D-ribosyl)imidazole from N(2)-formyl-N(1)-(5-phospho-D-ribosyl)glycinamide
Step 1 of 2: phosphoribosylformylglycinamidine synthase (EC 6.3.5.3). Genes: purL (UAU_03921, R2Q0K9), purS (UAU_03919, R2S3L2)
  N(2)-formyl-N(1)-(5-phospho-beta-D-ribosyl)glycinamide + L-glutamine + ATP + H2O = 2-formamido-N(1)-(5-O-phospho-beta-D-ribosyl)acetamidine + L-glutamate + ADP + phosphate + H(+) [RHEA:17129]
Step 1 of 2: phosphoribosylformylglycinamidine synthase (EC 6.3.5.3); glutaminase (EC 3.5.1.2). Genes: purQ (UAU_03920, R2SB71)
  N(2)-formyl-N(1)-(5-phospho-beta-D-ribosyl)glycinamide + L-glutamine + ATP + H2O = 2-formamido-N(1)-(5-O-phospho-beta-D-ribosyl)acetamidine + L-glutamate + ADP + phosphate + H(+) [RHEA:17129]
  L-glutamine + H2O = L-glutamate + NH4(+) [RHEA:15889]
Step 2 of 2: phosphoribosylformylglycinamidine cyclo-ligase (EC 6.3.3.1). Genes: purM (UAU_03923, R2SPL1)
  2-formamido-N(1)-(5-O-phospho-beta-D-ribosyl)acetamidine + ATP = 5-amino-1-(5-phospho-beta-D-ribosyl)imidazole + ADP + phosphate + H(+) [RHEA:23032]

Sub-pathway: 5-amino-1-(5-phospho-D-ribosyl)imidazole-4-carboxylate from 5-amino-1-(5-phospho-D-ribosyl)imidazole (N5-CAIR route)
Step 1 of 2: 5-(carboxyamino)imidazole ribonucleotide synthase (EC 6.3.4.18). Genes: purK (UAU_03915, R2SB67)
  5-amino-1-(5-phospho-beta-D-ribosyl)imidazole + hydrogencarbonate + ATP = 5-carboxyamino-1-(5-phospho-D-ribosyl)imidazole + ADP + phosphate + 2 H(+) [RHEA:19317]
Step 2 of 2: 5-(carboxyamino)imidazole ribonucleotide mutase (EC 5.4.99.18). Genes: purE (UAU_03914, R2S3K8)
  5-carboxyamino-1-(5-phospho-D-ribosyl)imidazole + H(+) = 5-amino-1-(5-phospho-D-ribosyl)imidazole-4-carboxylate [RHEA:13193]

Sub-pathway: 5-amino-1-(5-phospho-D-ribosyl)imidazole-4-carboxamide from 5-amino-1-(5-phospho-D-ribosyl)imidazole-4-carboxylate
Step 1 of 2: phosphoribosylaminoimidazolesuccinocarboxamide synthase (EC 6.3.2.6). Genes: purC (UAU_00792, R2QSD6), purC (UAU_03918, R2SPK5)
  5-amino-1-(5-phospho-D-ribosyl)imidazole-4-carboxylate + L-aspartate + ATP = (2S)-2-[5-amino-1-(5-phospho-beta-D-ribosyl)imidazole-4-carboxamido]succinate + ADP + phosphate + 2 H(+) [RHEA:22628]
Step 2 of 2: adenylosuccinate lyase (EC 4.3.2.2). Genes: UAU_03916 (R2Q0K6)
  (2S)-2-[5-amino-1-(5-phospho-beta-D-ribosyl)imidazole-4-carboxamido]succinate = 5-amino-1-(5-phospho-beta-D-ribosyl)imidazole-4-carboxamide + fumarate [RHEA:23920]
  N(6)-(1,2-dicarboxyethyl)-AMP = fumarate + AMP [RHEA:16853]
